# Graft-versus-host disease - Hylobates moloch (silvery gibbon)
KEGG pathway hmh05332
Organism: Hylobates moloch (silvery gibbon) (Eukaryotes > Animals > Mammals > Primates)
Derived from the reference map by orthology, which does not show that the pathway is active here.
Class: Human Diseases > Immune disease

Interactions and regulation (reference wiring, genes placed by orthology)
Key: -> activation, -| inhibition, => induced expression, =| repressed expression, --- binding, -+- dissociation, ..> indirect effect, -/- lost interaction, ... state change.
FASLG -> FAS
CD80/CD86 -> CD28
116459773 [MHC1] group (116459773 [MHC1], 116460053 [MHC1], 116460055 [MHC1], 116460058 [MHC1], 116460103 [MHC1]) -/- KLRD1 group (KLRD1, 116479192 [KIR3DL], 116479196 [KIR3DL], 116479205 [KIR3DL])

Genes
GZMB (116484605): granzyme B [K01353; EC 3.4.21.79]
TNF (116460115): tumor necrosis factor isoform X2 [K03156]
IL1A (116483240): interleukin-1 alpha [K04383]
FASLG (116472296): tumor necrosis factor ligand superfamily member 6 isoform X1 [K04389]
FAS (116457822): tumor necrosis factor receptor superfamily member 6 isoform X2 [K04390]
IL1B (116483283): interleukin-1 beta [K04519]
IFNG (116479646): interferon gamma [K04687]
IL6 (116813186): interleukin-6 isoform X1 [K05405]
CD80 (116466907): T-lymphocyte activation antigen CD80 isoform X1 [K05412]
CD86 (116466874): T-lymphocyte activation antigen CD86 isoform X1 [K05413]
IL2 (116479944): interleukin-2 [K05429]
CD28 (116810408): T-cell-specific surface glycoprotein CD28 isoform X1 [K06470]
KLRD1 (116472231): killer cell lectin-like receptor subfamily D member 1 [K06516]
116459773: saoe class I histocompatibility antigen, A alpha chain-like [K06751]
116460053: patr class I histocompatibility antigen, A-126 alpha chain [K06751]
116460055: patr class I histocompatibility antigen, alpha chain E isoform X1 [K06751]
116460058: patr class I histocompatibility antigen, CH28 alpha chain [K06751]
116460103: class I histocompatibility antigen, Gogo-B*0102 alpha chain isoform X1 [K06751]
116460144: HLA class II histocompatibility antigen, DO alpha chain [K06752]
116460248: HLA class II histocompatibility antigen, DP alpha 1 chain [K06752]
116460249: HLA class II histocompatibility antigen, DP beta 1 chain [K06752]
116460315: HLA class II histocompatibility antigen, DQ beta 1 chain isoform X2 [K06752]
116460316: HLA class II histocompatibility antigen, DRB1 beta chain [K06752]
116460317: HLA class II histocompatibility antigen, DQ alpha 2 chain-like [K06752]
116460318: HLA class II histocompatibility antigen, DQ alpha 1 chain-like [K06752]
116460319: HLA class II histocompatibility antigen, DR alpha chain [K06752]
116460327: HLA class II histocompatibility antigen, DQ alpha 2 chain [K06752]
116460328: HLA class II histocompatibility antigen, DQ beta 2 chain isoform X1 [K06752]
116460329: HLA class II histocompatibility antigen, DM beta chain [K06752]
116460331: HLA class II histocompatibility antigen, DM alpha chain [K06752]
116460420: HLA class II histocompatibility antigen, DO beta chain isoform X1 [K06752]
PRF1 (116459011): perforin-1 [K07818]
116479192: killer cell immunoglobulin-like receptor 3DL [K07980]
116479196: killer cell immunoglobulin-like receptor 3DL [K07980]
116479205: killer cell immunoglobulin-like receptor 3DL [K07980]
